Organism: Lolium perenne
Source: MapMan bin assignment (PLAZA 5.0)

Eta (1):
V3.Lp_chr3_0G16906

Theta (1):
V3.Lp_chr5_0G4682

Kappa (1):
V3.Lp_chr4_0G9772

Lambda (1):
V3.Lp_chr7_0.1G2442

Subgroup 5 (1):
V3.Lp_chr7_0.1G10816

Zeta heterodimer (2):
V3.Lp_chr2_0G2650, V3.Lp_chr7_0.1G4180

MapMan bin: DNA damage response > DNA repair polymerase activities
Identifier: 14.2
Parent bin: DNA damage response
Child terms with annotated genes: DNA damage response > DNA repair polymerase activities > DNA polymerase eta (POLH) (1); DNA damage response > DNA repair polymerase activities > DNA polymerase theta (TEB) (1); DNA damage response > DNA repair polymerase activities > DNA polymerase kappa (POLK) (1); DNA damage response > DNA repair polymerase activities > DNA polymerase lambda (POLL) (1); DNA damage response > DNA repair polymerase activities > DNA polymerase (REV1) (1); DNA damage response > DNA repair polymerase activities > DNA polymerase zeta heterodimer (2)
